Sec pathway in Planctomyces SH-PL14

Genome GCF_001610835.1 (Planctomycetota); 6 of 9 orthologous groups present.

- SecA, Preprotein translocase subunit SecA (COG0653): VT03_RS08965 (WP_075092667.1, 628 aa), VT03_RS15845 (WP_075093872.1, 220 aa), VT03_RS18650 (WP_075094378.1, 1212 aa), VT03_RS21290 (WP_075094857.1, 590 aa), VT03_RS24740 (WP_082846512.1, 656 aa)
- SecE, Preprotein translocase subunit SecE (COG0690): VT03_RS08330 (WP_075092564.1, 145 aa)
- SecY, Preprotein translocase subunit SecY (COG0201): VT03_RS24955 (WP_075095515.1, 458 aa)
- Srp, Signal recognition particle GTPase Srp/Ffh (COG0541): VT03_RS17485 (WP_075094170.1, 494 aa)
- FtsY, Signal recognition particle GTPase FtsY (COG0552): VT03_RS02090 (WP_075091450.1, 314 aa)
- YidC, Membrane protein insertase Oxa1/YidC/SpoIIIJ (COG0706): VT03_RS01995 (WP_075091436.1, 671 aa)
Not found in this genome: SecB (COG1952), SecG (COG1314), Oxa1 (COG1422)
